A KEGG organism pathway
Organism: Natrinema zhouii (Prokaryotes > Archaea > Methanobacteriota > Natrinema)
The steps and any description are KEGG's general ones. This genome's genes are matched to them by orthology.

Reactions:
* L-Tyrosine <=> 3-(4-Hydroxyphenyl)pyruvate. L-Tyrosine + 2-Oxoglutarate <=> 3-(4-Hydroxyphenyl)pyruvate + L-Glutamate (R00734, EC 2.6.1.1, 2.6.1.9). Catalysed by aspartate aminotransferase: HYG81_17220, HYG81_02405, HYG81_03205; histidinol-phosphate aminotransferase: hisC (HYG81_00880).
* L-Tyrosine => Tyramine. L-Tyrosine <=> Tyramine + CO2 (R00736, EC 4.1.1.25). Catalysed by tyrosine decarboxylase / aspartate 1-decarboxylase: mfnA (HYG81_12375).
* Tyramine => 4-Hydroxyphenylacetaldehyde. Tyramine + H2O + Oxygen <=> 4-Hydroxyphenylacetaldehyde + Ammonia + Hydrogen peroxide (R02382, EC 1.4.3.4). Catalysed by monoamine oxidase: HYG81_23865.
* 2,5-Dihydroxybenzoate => Maleylpyruvate. 2,5-Dihydroxybenzoate + Oxygen <=> Maleylpyruvate (R02656, EC 1.13.11.4). Catalysed by gentisate 1,2-dioxygenase: HYG81_22850.
* Succinate semialdehyde => Succinate. Succinate semialdehyde + NAD+ + H2O <=> Succinate + NADH + H+ (R00713, EC 1.2.1.16). Catalysed by succinate-semialdehyde dehydrogenase / glutarate-semialdehyde dehydrogenase: HYG81_16675, HYG81_00500.
* Succinate semialdehyde => Succinate. Succinate semialdehyde + NADP+ + H2O <=> Succinate + NADPH + H+ (R00714, EC 1.2.1.16, 1.2.1.79). Catalysed by succinate-semialdehyde dehydrogenase / glutarate-semialdehyde dehydrogenase: HYG81_16675, HYG81_00500.
* Dopamine => 3,4-Dihydroxyphenylacetaldehyde. Dopamine + H2O + Oxygen <=> 3,4-Dihydroxyphenylacetaldehyde + Ammonia + Hydrogen peroxide (R04300, EC 1.4.3.4). Catalysed by monoamine oxidase: HYG81_23865.
* 3-Methoxytyramine => 3-Methoxy-4-hydroxyphenylacetaldehyde. 3-Methoxytyramine + H2O + Oxygen <=> 3-Methoxy-4-hydroxyphenylacetaldehyde + Hydrogen peroxide + Ammonia (R04890, EC 1.4.3.4). Catalysed by monoamine oxidase: HYG81_23865.
* L-Noradrenaline => 3,4-Dihydroxymandelaldehyde. L-Noradrenaline + H2O + Oxygen <=> 3,4-Dihydroxymandelaldehyde + Ammonia + Hydrogen peroxide (R02532, EC 1.4.3.4). Catalysed by monoamine oxidase: HYG81_23865.
* L-Normetanephrine => 3-Methoxy-4-hydroxyphenylglycolaldehyde. L-Normetanephrine + H2O + Oxygen <=> 3-Methoxy-4-hydroxyphenylglycolaldehyde + Ammonia + Hydrogen peroxide (R04893, EC 1.4.3.4). Catalysed by monoamine oxidase: HYG81_23865.
* L-Adrenaline => 3,4-Dihydroxymandelaldehyde. L-Adrenaline + H2O + Oxygen <=> 3,4-Dihydroxymandelaldehyde + Methylamine + Hydrogen peroxide (R02919, EC 1.4.3.4). Catalysed by monoamine oxidase: HYG81_23865.
* L-Metanephrine => 3-Methoxy-4-hydroxyphenylglycolaldehyde. L-Metanephrine + H2O + Oxygen <=> 3-Methoxy-4-hydroxyphenylglycolaldehyde + Hydrogen peroxide + Methylamine (R04894, EC 1.4.3.4). Catalysed by monoamine oxidase: HYG81_23865.
* 3,4-Dihydroxyphenylethyleneglycol <=> 3,4-Dihydroxymandelaldehyde. 3,4-Dihydroxyphenylethyleneglycol + NAD+ <=> 3,4-Dihydroxymandelaldehyde + NADH + H+ (R04880, EC 1.1.1.1). Catalysed by alcohol dehydrogenase: HYG81_01415, HYG81_06760.

The pathway described above: Tyrosine metabolism - Natrinema zhouii
KEGG pathway nay00350
Class: Metabolism > Amino acid metabolism
